Organism: Anthoceros agrestis
Source: MapMan bin assignment (PLAZA 5.0)

Genes assigned to this bin (1):
- AagrBONN_evm.TU.Sc2ySwM_228.1929

MapMan bin: Cell cycle organisation > mitosis and meiosis > sister chromatid separation > cohesin dissociation > centromeric cohesion protection factor (SGO)
Identifier: 13.3.4.4.2
Parent bin: Cell cycle organisation > mitosis and meiosis > sister chromatid separation > cohesin dissociation
